# Sulfur metabolism - Macrococcus psychrotolerans
KEGG pathway mpsh00920
Organism: Macrococcus psychrotolerans (Prokaryotes > Bacteria > Bacilli > Macrococcus)
Genes are placed on KEGG's reference pathway by orthology. The organism may not use every step.
Only part of this genome's gene assignments is listed here.
Class: Metabolism > Energy metabolism

[Cysteine biosynthesis, serine => cysteine (module M00021, complete in this genome)]
Step 1: L-Serine => O-Acetyl-L-serine. L-Serine + Acetyl-CoA <=> O-Acetyl-L-serine + CoA (R00586, EC 2.3.1.30). Catalysed by serine O-acetyltransferase: cysE (QA539_10100).
Step 2: O-Acetyl-L-serine + Hydrogen sulfide => L-Cysteine. O-Acetyl-L-serine + Hydrogen sulfide <=> L-Cysteine + Acetate (R00897, EC 2.5.1.47). Catalysed by cysteine synthase: cysK (QA539_10265).

[Further reactions]
  3'-Phosphoadenylyl sulfate => Adenylyl sulfate. 3'-Phosphoadenylyl sulfate + H2O <=> Adenylyl sulfate + Orthophosphate (R00508, EC 3.1.3.7). Catalysed by bifunctional oligoribonuclease and PAP phosphatase NrnA: QA539_07170.
  L-Homocysteine => Hydrogen sulfide. L-Homocysteine + H2O <=> Hydrogen sulfide + Ammonia + 2-Oxobutanoate (R01283, EC 4.4.1.2). Catalysed by cystathionine gamma-lyase / homocysteine desulfhydrase: QA539_09630.
  Hydrogen sulfide => Polysulfide. n Hydrogen sulfide + n Quinone <=> Polysulfide + n Hydroquinone (R10152, EC 1.8.5.4). Catalysed by sulfide:quinone oxidoreductase: QA539_01330.
  L-Homoserine => O-Succinyl-L-homoserine. Succinyl-CoA + L-Homoserine <=> CoA + O-Succinyl-L-homoserine (R01777, EC 2.3.1.46). Catalysed by homoserine O-succinyltransferase/O-acetyltransferase: QA539_00395.

[Modules complete in this genome]
  Cysteine biosynthesis, serine => cysteine (M00021)
